NAD metabolism in Lachnospiraceae nov ERR1203967
Subsystem of AGORA2 Lachnospiraceae nov ERR1203967, a genome-scale metabolic model of Lachnospiraceae nov ERR1203967, version 2.01. It holds 14 reactions and 11 genes.
Reactions are grouped by the subsystem they have in other AGORA2 strains.

- L-aspartate + H2O + O2 => Hydrogen peroxide + Ammonium + Oxaloacetate in the cytoplasm. L-aspartate oxidase (EC 1.4.3.16), encoded by ERR1203967.contigs.RAST.CDS.3230. MetaNetX MNXR81763.
- L-aspartate + Fumarate => H+ + Iminoaspartate + Succinate in the cytoplasm. L-aspartate oxidase (EC 1.4.3.16), no gene assigned.
- L-aspartate + O2 => Hydrogen peroxide + H+ + Iminoaspartate in the cytoplasm. L-aspartate oxidase (EC 1.4.3.16), encoded by ERR1203967.contigs.RAST.CDS.3230. MetaNetX MNXR81767.
- ATP + NAD+ => ADP + H+ + NADP+ in the cytoplasm. NAD Kinase (EC 2.7.1.23), encoded by ERR1203967.contigs.RAST.CDS.2282. Rhea 18632; KEGG R00104; MetaNetX MNXR101882.
- dTTP + NAD+ => dTDP + H+ + NADP+ in the cytoplasm. NAD kinase (dTTP) (EC 2.7.1.23), encoded by ERR1203967.contigs.RAST.CDS.2282. MetaNetX MNXR94325.
- phosphate + N-Ribosylnicotinamide <=> H+ + Nicotinamide + alpha-D-Ribose 1-phosphate in the cytoplasm. Purine-Nucleoside Phosphorylase (EC 2.4.2.-, 2.4.2.1), encoded by ERR1203967.contigs.RAST.CDS.1199 or ERR1203967.contigs.RAST.CDS.675. KEGG R02294; MetaNetX MNXR103048.
- H2O + Nicotinamide => Nicotinate + Ammonium in the cytoplasm. nicotinamidase (EC 3.5.1.19), encoded by ERR1203967.contigs.RAST.CDS.1874 or ERR1203967.contigs.RAST.CDS.2090. MetaNetX MNXR83458.
- H+ + Nicotinate + 5-Phospho-alpha-D-ribose 1-diphosphate => Nicotinate D-ribonucleotide + Diphosphate in the cytoplasm. NAPRTase (EC 2.4.2.11), encoded by ERR1203967.contigs.RAST.CDS.2823. MetaNetX MNXR101910.
- ATP + H+ + Nicotinate D-ribonucleotide => Deamino-NAD+ + Diphosphate in the cytoplasm. Nicotinate-Nucleotide Adenylyltransferase (EC 2.7.7.1, 2.7.7.18), encoded by ERR1203967.contigs.RAST.CDS.2417. Rhea 22863; KEGG R03005; MetaNetX MNXR101978.
- ATP + Deamino-NAD+ + Ammonium => AMP + H+ + NAD+ + Diphosphate in the cytoplasm. NAD synthase (nh3) (EC 6.3.1.5, 6.3.5.1), encoded by ERR1203967.contigs.RAST.CDS.1719. Rhea 21191; KEGG R00189; MetaNetX MNXR101897.
- ATP + Deamino-NAD+ + L-glutamine + H2O => AMP + L-glutamate + H+ + NAD+ + Diphosphate in the cytoplasm. NAD Synthase (Glutamine-Hydrolysing) (EC 6.3.5.1), encoded by ERR1203967.contigs.RAST.CDS.1719. Rhea 24387; KEGG R00257; MetaNetX MNXR97678.
- 5,6-Dimethylbenzimidazole + Nicotinate D-ribonucleotide => N1-(5-Phospho-alpha-D-ribosyl)-5,6-dimethylbenzimidazole + H+ + Nicotinate in the cytoplasm. Nicotinate-nucleotide dimethylbenzimidazole phosphoribosyltransferase (EC 2.4.2.21), encoded by ERR1203967.contigs.RAST.CDS.3108. MetaNetX MNXR3837.
- H+ + Nicotinate + alpha-D-Ribose 1-phosphate <=> Nicotinate D-ribonucleoside + phosphate in the cytoplasm. nucleotide phosphatase (EC 2.4.2.1), encoded by ERR1203967.contigs.RAST.CDS.1199. MetaNetX MNXR3856.
- H2O + Nicotinate D-ribonucleotide => Nicotinate D-ribonucleoside + phosphate in the cytoplasm. Nicotinate D-Ribonucleotide Phosphohydrolase (EC 3.1.3.-, 3.1.3.5), encoded by ERR1203967.contigs.RAST.CDS.2578. Rhea 30938; KEGG R03346; MetaNetX MNXR102027.